Gut microbiome atlas model msp_0442: Aminoacyl-tRNA biosynthesis
Organism: unclassified Flavonifractor (metagenomic species pangenome msp_0442)
18 reactions.
The model file names no subsystems; reactions are grouped by the subsystem or pathway that their identifiers have in BiGG, VMH, KEGG or MetaCyc, so a group may be only a fragment of its pathway.

1. L-Tyrosine:tRNA(Tyr) ligase (AMP-forming), EC 6.1.1.1
   ATP + H+ + L-Tyrosine + tRNA(Tyr) -> PPi + AMP + L-Tyrosyl-tRNA(Tyr)  (cytosol)

2. L-Alanine:tRNA(Ala) ligase (AMP-forming), EC 6.1.1.7
   ATP + L-Alanine + H+ + tRNA(Ala) -> PPi + AMP + L-Alanyl-tRNA  (cytosol)

3. L-Arginine:tRNA(Arg) ligase (AMP-forming), EC 6.1.1.19
   ATP + L-Arginine + H+ + tRNA(Arg) -> PPi + AMP + L-Arginyl-tRNA  (cytosol)

4. L-Asparagine:tRNA(Asn) ligase (AMP-forming), EC 6.1.1.22
   ATP + H+ + L-Asparagine + tRNA(Asn) -> PPi + AMP + Asn-tRNA(Asn)  (cytosol)

5. L-Cysteine:tRNA(Cys) ligase (AMP-forming), EC 6.1.1.16
   ATP + H+ + L-Cysteine + tRNA(Cys) -> PPi + AMP + L-Cysteinyl-tRNA(Cys)  (cytosol)

6. L-Glutamine:tRNA(Gln) ligase (AMP-forming), EC 6.1.1.18
   ATP + L-Glutamine + H+ + tRNA(Gln) -> PPi + AMP + Gln-tRNA(Gln)  (cytosol)

7. Glycine:tRNA(Gly) ligase (AMP-forming), EC 6.1.1.14
   ATP + Glycine + H+ + tRNA(Gly) -> PPi + AMP + Glycyl-tRNA(Gly)  (cytosol)

8. L-Histidine:tRNA(His) ligase (AMP-forming), EC 6.1.1.21
   ATP + H+ + L-Histidine + tRNA(His) -> PPi + AMP + L-Histidyl-tRNA(His)  (cytosol)

9. L-Isoleucine:tRNA(Ile) ligase (AMP-forming), EC 6.1.1.5
   ATP + H+ + L-Isoleucine + tRNA(Ile) -> PPi + AMP + L-Isoleucyl-tRNA(Ile)  (cytosol)

10. L-Leucine:tRNA(Leu) ligase (AMP-forming), EC 6.1.1.4
   ATP + H+ + L-Leucine + tRNA(Leu) -> PPi + AMP + L-Leucyl-tRNA  (cytosol)

11. L-Methionine:tRNAMet ligase (AMP-forming), EC 6.1.1.10
   ATP + L-Methionine + H+ + tRNA(Met) -> PPi + AMP + L-Methionyl-tRNA  (cytosol)

12. L-Phenylalanine:tRNA(Ala) ligase (AMP-forming), EC 6.1.1.20
   ATP + L-Phenylalanine + H+ + tRNA(Phe) -> PPi + AMP + L-Phenylalanyl-tRNA(Phe)  (cytosol)

13. L-Proline:tRNA(Pro) ligase (AMP-forming), EC 6.1.1.15
   ATP + H+ + L-Proline + tRNA(Pro) -> PPi + AMP + L-Prolyl-tRNA(Pro)  (cytosol)

14. L-Serine:tRNA(Ser) ligase (AMP-forming), EC 6.1.1.11
   ATP + L-Serine + tRNA(Ser) -> PPi + AMP + L-Seryl-tRNA(Ser)  (cytosol)

15. L-Threonine:tRNA(Thr) ligase (AMP-forming), EC 6.1.1.3
   ATP + L-Threonine + tRNA(Thr) -> PPi + AMP + L-Threonyl-tRNA(Thr)  (cytosol)

16. L-Tryptophan -tRNA(Trp) ligase (AMP-forming), EC 6.1.1.2
   ATP + L-Tryptophan + H+ + tRNA(Trp) -> PPi + AMP + L-Tryptophanyl-tRNA(Trp)  (cytosol)

17. L-Valine:tRNAVal ligase (AMP-forming), EC 6.1.1.9
   ATP + H+ + L-Valine + tRNA(Val) -> PPi + AMP + L-Valyl-tRNA(Val)  (cytosol)

18. L-Aspartate:tRNA(Asp) ligase (AMP-forming), EC 6.1.1.12, 6.1.1.23
   ATP + L-Aspartate + H+ + tRNA(Asp) -> PPi + AMP + L-Aspartyl-tRNA(Asp)  (cytosol)